Regulon: WALNUT_00018733 targets
Species: Juglans regia
Database: PlantRegMap
Method: promoter scan with the factor's binding motif, no further support

Genes with the motif in their promoter (163):
WALNUT_00001555, WALNUT_00011172, WALNUT_00031343, WALNUT_00023564, WALNUT_00006644, WALNUT_00006827, WALNUT_00003024, WALNUT_00026661, WALNUT_00013761, WALNUT_00017673, WALNUT_00000902, WALNUT_00007471, WALNUT_00005610, WALNUT_00021362, WALNUT_00014530, WALNUT_00025969, WALNUT_00025764, WALNUT_00001376, WALNUT_00026062, WALNUT_00011066, WALNUT_00021064, WALNUT_00003179, WALNUT_00031592, WALNUT_00028801, WALNUT_00012094,
WALNUT_00008535, WALNUT_00030108, WALNUT_00003217, WALNUT_00023386, WALNUT_00011625, WALNUT_00025864, WALNUT_00020349, WALNUT_00010807, WALNUT_00027474, WALNUT_00023615, WALNUT_00004846, WALNUT_00014897, WALNUT_00005116, WALNUT_00016320, WALNUT_00000408, WALNUT_00006557, WALNUT_00026198, WALNUT_00016803, WALNUT_00027980, WALNUT_00016288, WALNUT_00020780, WALNUT_00007204, WALNUT_00020200, WALNUT_00022994, WALNUT_00016337,
WALNUT_00001813, WALNUT_00020936, WALNUT_00025709, WALNUT_00024228, WALNUT_00001163, WALNUT_00027124, WALNUT_00006682, WALNUT_00024137, WALNUT_00002428, WALNUT_00013501, WALNUT_00022811, WALNUT_00025963, WALNUT_00012363, WALNUT_00012970, WALNUT_00028961, WALNUT_00016244, WALNUT_00014447, WALNUT_00030082, WALNUT_00012135, WALNUT_00011711, WALNUT_00026359, WALNUT_00032248, WALNUT_00003392, WALNUT_00019825, WALNUT_00020611,
WALNUT_00001204, WALNUT_00022276, WALNUT_00025867, WALNUT_00019945, WALNUT_00030191, WALNUT_00008867, WALNUT_00017083, WALNUT_00000712, WALNUT_00030192, WALNUT_00001476, WALNUT_00004131, WALNUT_00029088, WALNUT_00000914, WALNUT_00021091, WALNUT_00000142, WALNUT_00009526, WALNUT_00018469, WALNUT_00010341, WALNUT_00027621, WALNUT_00021210, WALNUT_00001727, WALNUT_00001641, WALNUT_00008691, WALNUT_00016685, WALNUT_00023231,
WALNUT_00002237, WALNUT_00011927, WALNUT_00002762, WALNUT_00016585, WALNUT_00017374, WALNUT_00021788, WALNUT_00011710, WALNUT_00016150, WALNUT_00023035, WALNUT_00018383, WALNUT_00019971, WALNUT_00008333, WALNUT_00001314, WALNUT_00023685, WALNUT_00006233, WALNUT_00009277, WALNUT_00012923, WALNUT_00020414, WALNUT_00005739, WALNUT_00019734, WALNUT_00004726, WALNUT_00018750, WALNUT_00004274, WALNUT_00025723, WALNUT_00014340,
WALNUT_00004216, WALNUT_00029896, WALNUT_00016377, WALNUT_00011883, WALNUT_00005158, WALNUT_00006226, WALNUT_00011493, WALNUT_00000397, WALNUT_00028466, WALNUT_00013634, WALNUT_00024617, WALNUT_00003096, WALNUT_00008431, WALNUT_00021152, WALNUT_00021891, WALNUT_00014013, WALNUT_00011371, WALNUT_00028786, WALNUT_00016142, WALNUT_00017165, WALNUT_00015528, WALNUT_00020438, WALNUT_00021705, WALNUT_00003955, WALNUT_00025114,
WALNUT_00018424, WALNUT_00000298, WALNUT_00010683, WALNUT_00029043, WALNUT_00007121, WALNUT_00016352, WALNUT_00016661, WALNUT_00028516, WALNUT_00015322, WALNUT_00018369, WALNUT_00017307, WALNUT_00003439, WALNUT_00004402
